Organism: Streptomyces formicae. Proteins placed by automatic annotation (unreviewed entries).

Sub-pathway: AMP from IMP
Step 1 of 2: adenylosuccinate synthase (EC 6.3.4.4). Genes: purA (KY5_4268, A0A291QCP7)
  IMP + L-aspartate + GTP = N(6)-(1,2-dicarboxyethyl)-AMP + GDP + phosphate + 2 H(+) [RHEA:15753]
Step 2 of 2: adenylosuccinate lyase (EC 4.3.2.2). Genes: KY5_0401 (A0A291Q115)
  (2S)-2-[5-amino-1-(5-phospho-beta-D-ribosyl)imidazole-4-carboxamido]succinate = 5-amino-1-(5-phospho-beta-D-ribosyl)imidazole-4-carboxamide + fumarate [RHEA:23920]
  N(6)-(1,2-dicarboxyethyl)-AMP = fumarate + AMP [RHEA:16853]

Pathway: AMP biosynthesis via de novo pathway (purine metabolism) in Streptomyces formicae.
